# Achn032491 targets

Organism: Actinidia chinensis
Source: PlantRegMap
Method: promoter scan with the factor's binding motif, no further support

Genes with the motif in their promoter (738):
Achn000011 Achn000101 Achn000681 Achn001951 Achn002051 Achn002431 Achn003651 Achn005131 Achn005201 Achn005211 Achn005301 Achn005411 Achn005521 Achn005811 Achn005921 Achn005971 Achn007361 Achn007411 Achn009041 Achn009061 Achn009301 Achn011241 Achn012841 Achn012921 Achn013041
Achn013151 Achn014361 Achn014901 Achn016641 Achn016971 Achn017421 Achn017951 Achn018031 Achn018041 Achn018511 Achn019301 Achn019831 Achn020231 Achn020601 Achn020641 Achn021581 Achn021611 Achn021791 Achn022861 Achn023581 Achn024501 Achn025141 Achn025231 Achn025261 Achn025621
Achn025871 Achn025971 Achn026161 Achn026741 Achn027481 Achn027491 Achn028491 Achn029331 Achn030641 Achn031051 Achn031281 Achn031771 Achn032101 Achn033101 Achn033551 Achn033671 Achn034401 Achn034951 Achn035041 Achn035191 Achn036121 Achn037271 Achn037441 Achn038091 Achn038411
Achn038751 Achn039441 Achn039651 Achn039941 Achn040931 Achn041651 Achn043001 Achn043071 Achn044511 Achn044571 Achn044621 Achn044731 Achn044781 Achn045221 Achn045661 Achn047261 Achn047621 Achn048531 Achn051131 Achn051211 Achn052341 Achn052681 Achn052761 Achn052821 Achn053011
Achn053701 Achn053951 Achn054391 Achn054571 Achn054841 Achn055171 Achn055381 Achn056481 Achn056671 Achn056751 Achn057041 Achn057121 Achn058151 Achn058701 Achn060211 Achn060981 Achn061531 Achn061801 Achn062131 Achn062151 Achn062161 Achn062241 Achn062451 Achn062551 Achn062591
Achn062761 Achn063241 Achn063771 Achn064341 Achn064531 Achn064581 Achn064921 Achn065411 Achn066951 Achn067501 Achn068621 Achn068631 Achn069861 Achn070061 Achn070511 Achn070771 Achn071341 Achn071481 Achn073041 Achn073201 Achn073391 Achn073441 Achn073581 Achn074031 Achn074091
Achn075611 Achn076211 Achn076381 Achn076541 Achn077441 Achn077711 Achn078351 Achn078481 Achn078811 Achn079021 Achn082151 Achn083461 Achn085881 Achn086661 Achn086671 Achn087121 Achn087731 Achn088531 Achn088571 Achn088651 Achn089181 Achn091491 Achn092591 Achn094191 Achn096111
Achn097461 Achn098291 Achn099031 Achn099241 Achn100451 Achn100691 Achn101631 Achn101791 Achn103161 Achn103321 Achn103931 Achn104461 Achn104551 Achn105501 Achn105521 Achn106931 Achn107241 Achn107801 Achn109121 Achn109291 Achn110081 Achn110551 Achn110561 Achn110621 Achn110751
Achn110821 Achn110861 Achn110991 Achn111141 Achn111641 Achn111801 Achn111871 Achn112181 Achn112731 Achn113011 Achn114141 Achn114301 Achn115651 Achn115761 Achn116351 Achn116621 Achn116931 Achn117151 Achn117721 Achn118201 Achn118981 Achn119491 Achn119551 Achn119641 Achn119841
Achn120021 Achn120251 Achn120451 Achn120651 Achn120791 Achn120841 Achn121001 Achn121851 Achn121981 Achn122461 Achn123411 Achn123841 Achn124411 Achn124851 Achn125141 Achn126321 Achn126711 Achn127701 Achn127841 Achn129291 Achn129601 Achn129611 Achn130651 Achn131701 Achn132171
Achn134611 Achn134621 Achn134691 Achn135331 Achn135491 Achn136551 Achn136711 Achn137841 Achn137931 Achn138471 Achn139041 Achn139371 Achn139741 Achn139841 Achn139861 Achn140021 Achn140971 Achn141051 Achn141161 Achn141171 Achn141391 Achn141811 Achn141821 Achn142761 Achn143571
Achn145011 Achn145251 Achn145321 Achn145531 Achn146051 Achn146121 Achn146271 Achn146381 Achn146441 Achn146991 Achn147481 Achn147561 Achn147941 Achn147951 Achn148251 Achn148271 Achn150221 Achn150431 Achn150571 Achn150721 Achn151011 Achn151581 Achn152141 Achn152481 Achn152871
Achn153491 Achn153701 Achn153951 Achn154321 Achn154641 Achn154651 Achn155091 Achn155341 Achn155801 Achn157171 Achn157261 Achn157941 Achn158011 Achn158581 Achn158881 Achn158951 Achn159131 Achn159421 Achn159461 Achn160291 Achn162711 Achn163411 Achn163721 Achn164291 Achn164491
Achn165781 Achn166601 Achn167091 Achn167361 Achn168751 Achn168781 Achn168821 Achn168881 Achn169181 Achn170501 Achn171211 Achn171221 Achn171801 Achn172551 Achn173391 Achn173911 Achn174171 Achn175191 Achn175211 Achn175271 Achn175381 Achn175761 Achn176131 Achn176821 Achn176971
Achn177621 Achn177691 Achn177881 Achn178911 Achn180871 Achn181921 Achn182151 Achn182431 Achn182841 Achn182921 Achn183531 Achn183551 Achn184361 Achn184401 Achn184711 Achn184991 Achn185931 Achn186191 Achn186861 Achn187021 Achn187071 Achn187161 Achn187691 Achn187861 Achn187901
Achn187961 Achn188311 Achn188481 Achn188581 Achn189481 Achn189781 Achn189821 Achn190881 Achn191351 Achn191691 Achn193081 Achn193551 Achn193711 Achn194161 Achn194811 Achn194951 Achn196871 Achn199411 Achn200861 Achn200871 Achn201281 Achn202871 Achn203351 Achn203421 Achn203551
Achn204171 Achn204271 Achn204281 Achn204531 Achn204701 Achn204981 Achn206541 Achn206561 Achn206581 Achn207381 Achn208051 Achn208141 Achn208771 Achn209521 Achn210561 Achn211701 Achn212151 Achn212541 Achn212771 Achn212881 Achn212971 Achn213041 Achn213161 Achn213291 Achn213351
Achn214001 Achn214861 Achn215041 Achn215701 Achn215861 Achn217411 Achn217661 Achn219791 Achn220161 Achn220361 Achn221651 Achn221761 Achn221801 Achn221991 Achn222641 Achn222731 Achn223281 Achn223981 Achn224431 Achn224471 Achn225681 Achn226841 Achn227061 Achn227461 Achn227731
Achn228761 Achn229661 Achn229911 Achn230711 Achn230741 Achn230981 Achn232271 Achn232711 Achn233171 Achn233371 Achn233581 Achn233681 Achn233741 Achn234431 Achn234541 Achn234561 Achn234711 Achn234771 Achn235521 Achn236851 Achn237351 Achn237501 Achn238111 Achn238221 Achn238561
Achn238781 Achn238951 Achn239961 Achn240771 Achn240841 Achn241031 Achn241991 Achn243711 Achn243791 Achn244691 Achn245521 Achn245731 Achn246281 Achn247341 Achn247761 Achn248081 Achn249221 Achn249481 Achn249591 Achn249601 Achn250781 Achn251071 Achn251771 Achn251811 Achn251831
Achn253791 Achn254411 Achn255271 Achn255811 Achn256011 Achn256651 Achn256751 Achn256861 Achn256881 Achn257841 Achn258431 Achn258821 Achn259261 Achn259681 Achn259901 Achn261181 Achn261481 Achn261631 Achn261701 Achn261761 Achn261821 Achn261991 Achn262221 Achn262341 Achn262621
Achn263431 Achn264131 Achn264721 Achn265841 Achn266321 Achn267281 Achn267761 Achn268241 Achn270371 Achn271641 Achn272721 Achn273881 Achn273941 Achn274751 Achn276261 Achn276351 Achn276941 Achn277471 Achn277891 Achn278161 Achn278191 Achn279251 Achn279361 Achn279691 Achn281431
Achn282061 Achn282181 Achn282701 Achn283501 Achn283521 Achn283661 Achn283961 Achn284081 Achn285631 Achn286051 Achn286661 Achn286921 Achn286981 Achn287051 Achn287111 Achn287241 Achn287801 Achn289361 Achn289371 Achn290401 Achn292151 Achn295071 Achn295861 Achn297001 Achn297341
Achn297941 Achn298811 Achn299301 Achn300091 Achn300881 Achn301621 Achn301911 Achn303151 Achn303191 Achn303231 Achn303601 Achn304721 Achn305341 Achn305411 Achn305691 Achn306471 Achn306651 Achn307051 Achn307311 Achn307911 Achn308201 Achn309931 Achn310481 Achn311311 Achn313101
Achn314151 Achn314251 Achn315171 Achn315341 Achn316381 Achn316421 Achn317091 Achn317181 Achn317201 Achn317211 Achn318951 Achn319771 Achn322281 Achn322841 Achn323561 Achn323911 Achn324961 Achn325431 Achn325671 Achn328441 Achn328971 Achn329651 Achn329661 Achn329871 Achn331031
Achn331181 Achn331891 Achn333781 Achn333801 Achn333881 Achn333891 Achn334311 Achn334581 Achn335231 Achn335881 Achn336001 Achn336271 Achn336641 Achn336941 Achn337241 Achn337261 Achn337391 Achn337591 Achn337741 Achn338491 Achn340571 Achn340741 Achn341181 Achn341801 Achn343211
Achn344031 Achn344271 Achn344681 Achn344801 Achn347441 Achn347581 Achn347801 Achn348521 Achn348731 Achn349151 Achn349641 Achn349661 Achn350321 Achn351161 Achn352231 Achn353131 Achn353551 Achn353651 Achn353691 Achn353821 Achn354351 Achn355031 Achn355161 Achn355241 Achn356351
Achn356431 Achn356581 Achn356641 Achn358531 Achn358541 Achn359811 Achn360751 Achn361181 Achn362421 Achn363761 Achn364251 Achn364881 Achn365891 Achn366051 Achn366501 Achn366681 Achn367361 Achn367611 Achn368221 Achn368621 Achn369131 Achn369801 Achn370151 Achn370561 Achn371691
Achn371981 Achn372751 Achn373851 Achn374111 Achn374371 Achn374961 Achn375131 Achn375301 Achn375591 Achn375881 Achn376111 Achn376161 Achn376261 Achn376811 Achn377661 Achn377681 Achn377701 Achn378111 Achn378281 Achn378611 Achn379841 Achn379881 Achn379991 Achn380421 Achn380591
Achn380671 Achn381401 Achn383061 Achn383611 Achn383671 Achn384971 Achn385331 Achn386631 Achn387551 Achn388521 Achn388601 Achn388721 Achn389751
